AMP biosynthesis via salvage pathway in Streptococcus ferus

Class: Purine metabolism. Proteins placed by automatic annotation (unreviewed entries).

Sub-pathway: AMP from ADP
Step 1 of 1: adenylate kinase (EC 2.7.4.3). Genes: adk (NCTC12278_00131, A0A2X3VCD5)
  AMP + ATP = 2 ADP [RHEA:12973]

Sub-pathway: AMP from adenine
Step 1 of 1: adenine phosphoribosyltransferase (EC 2.4.2.7). Genes: apt (NCTC12278_00709, A0A2X3Y002)
  AMP + diphosphate = 5-phospho-alpha-D-ribose 1-diphosphate + adenine [RHEA:16609]
